L-arginine degradation via AST pathway in Aurantiacibacter aquimixticola

Class: Amino-acid degradation. Proteins placed by automatic annotation (unreviewed entries).

Sub-pathway: L-glutamate and succinate from L-arginine
Step 2 of 5: N-succinylarginine dihydrolase (EC 3.5.3.23). Genes: astB (D6201_01080, A0A419RWG1)
  N(2)-succinyl-L-arginine + 2 H2O + 2 H(+) = N(2)-succinyl-L-ornithine + 2 NH4(+) + CO2 [RHEA:19533]
